Cytoskeleton organisation > microfilament network > myosin microfilament-based motor protein activities > myosin adaptor protein (MadA)
Erigeron canadensis, MapMan bin assignment (PLAZA 5.0)

Identifier: 20.2.4.4
Parent bin: Cytoskeleton organisation > microfilament network > myosin microfilament-based motor protein activities

Genes assigned to this bin (5):
ECA236G1130, ECA236G4684, ECA247G1310, ECA247G2700, ECA248G2782
